# Sulfur metabolism - Tumebacillus avium
KEGG pathway tum00920
Organism: Tumebacillus avium (Prokaryotes > Bacteria > Bacilli > Tumebacillus)
Genes are placed on KEGG's reference pathway by orthology. The organism may not use every step.
Class: Metabolism > Energy metabolism

Sulfur is an essential element for life and the metabolism of organic sulfur compounds plays an important role in the global sulfur cycle. Sulfur occurs in various oxidation states ranging from +6 in sulfate to -2 in sulfide (H2S). Sulfate reduction can occur in both an energy consuming assimilatory pathway and an energy producing dissimilatory pathway. The assimilatory pathway, which is found in a wide range of organisms, produces reduced sulfur compounds for the biosynthesis of S-containing amino acids and does not lead to direct excretion of sulfide. In the dissimilatory pathway, which is restricted to obligatory anaerobic bacterial and archaeal lineages, sulfate (or sulfur) is the terminal electron acceptor of the respiratory chain producing large quantities of inorganic sulfide. Both pathways start from the activation of sulfate by reaction with ATP to form adenylyl sulfate (APS). In the assimilatory pathway APS is converted to 3'-phosphoadenylyl sulfate (PAPS) and then reduced to sulfite, and sulfite is further reduced to sulfide by the assimilatory sulfite reductase. In the dissimilatory pathway APS is directly reduced to sulfite, and sulfite is further reduced to sulfide by the dissimilatory sulfite reductase. The capacity for oxidation of sulfur is quite widespread among bacteria and archaea, comprising phototrophs and chemolithoautotrophs. The SOX (sulfur-oxidation) system is a well-known sulfur oxidation pathway and is found in both photosynthetic and non-photosynthetic sulfur-oxidizing bacteria. Green sulfur bacteria and purple sulfur bacteria carry out anoxygenic photosynthesis with reduced sulfur compounds such as sulfide and elemental sulfur, as well as thiosulfate (in some species with the SOX system), as the electron donor for photoautotrophic growth. In some chemolithoautotrophic sulfur oxidizers (such as Thiobacillus denitrificans), it has been suggested that dissimilatory sulfur reduction enzymes operate in the reverse direction, forming a sulfur oxidation pathway from sulfite to APS and then to sulfate.

Cysteine biosynthesis, serine => cysteine (module M00021, complete in this genome)
1) L-Serine => O-Acetyl-L-serine. L-Serine + Acetyl-CoA <=> O-Acetyl-L-serine + CoA (R00586, EC 2.3.1.30). Catalysed by serine O-acetyltransferase: CBW65_08710, CBW65_08215.
2) O-Acetyl-L-serine + Hydrogen sulfide => L-Cysteine. O-Acetyl-L-serine + Hydrogen sulfide <=> L-Cysteine + Acetate (R00897, EC 2.5.1.47). Catalysed by cysteine synthase: CBW65_20470, CBW65_07890.

Further reactions
Sulfate <=> Adenylyl sulfate. ATP + Sulfate <=> Diphosphate + Adenylyl sulfate (R00529, EC 2.7.7.4). Catalysed by sulfate adenylyltransferase: CBW65_04480.
3'-Phosphoadenylyl sulfate => Sulfite. Thioredoxin + 3'-Phosphoadenylyl sulfate <=> Thioredoxin disulfide + Sulfite + Adenosine 3',5'-bisphosphate (R02021, EC 1.8.4.8). Catalysed by phosphoadenosine phosphosulfate reductase: CBW65_04490.
3'-Phosphoadenylyl sulfate => Adenylyl sulfate. 3'-Phosphoadenylyl sulfate + H2O <=> Adenylyl sulfate + Orthophosphate (R00508, EC 3.1.3.7). Catalysed by bifunctional oligoribonuclease and PAP phosphatase NrnA: CBW65_17210, CBW65_07640.
O-Succinyl-L-homoserine + Hydrogen sulfide => Succinate + L-Homocysteine. O-Succinyl-L-homoserine + Hydrogen sulfide <=> L-Homocysteine + Succinate (R01288, EC 2.5.1.48). Catalysed by cystathionine gamma-synthase: CBW65_06825, CBW65_20210.
Thiosulfate => Sulfite. Thiosulfate + Cyanide ion <=> Sulfite + Thiocyanate (R01931, EC 2.8.1.1). Catalysed by thiosulfate/3-mercaptopyruvate sulfurtransferase: CBW65_05825.
L-Homoserine => O-Succinyl-L-homoserine. Succinyl-CoA + L-Homoserine <=> CoA + O-Succinyl-L-homoserine (R01777, EC 2.3.1.46). Catalysed by homoserine O-acetyltransferase/O-succinyltransferase: CBW65_21975.
Dimethyl sulfone => Methanesulfonic acid. Dimethyl sulfone + 2 Reduced FMN + 2 Oxygen <=> Methanesulfonic acid + Formaldehyde + 2 FMN + 2 H2O (R10203, EC 1.14.14.35). Catalysed by dimethylsulfone monooxygenase: CBW65_02725.

Modules complete in this genome
Cysteine biosynthesis, serine => cysteine (M00021)
